Malonyl-CoA biosynthesis in Nocardia macrotermitis

Class: Lipid metabolism. Proteins placed by automatic annotation (unreviewed entries).

Sub-pathway: malonyl-CoA from acetyl-CoA
Step 1 of 1: acetyl-CoA carboxytransferase (EC 2.1.3.15). Genes: accA (NRB20_02160, A0A7K0CUT4)
  N(6)-carboxybiotinyl-L-lysyl-[protein] + acetyl-CoA = N(6)-biotinyl-L-lysyl-[protein] + malonyl-CoA [RHEA:54728]
